AGORA2 Staphylococcus vitulinus F1028: Starch and sucrose metabolism
Organism: Staphylococcus vitulinus F1028
8 reactions and 7 genes.

1. 1,4-beta-D-Glucan glucohydrolase, EC 3.2.1.21
   cellobiose + H2O → 2 D-glucose  (cytosol)
   Genes: g.25042.CDS.1619

2. beta-glucosidase (methyl-alpha-D-glucoside), EC 3.2.1.21
   H2O + alpha-Methyl-D-glucoside ⇌ D-glucose + methanol  (cytosol)
   Genes: g.25042.CDS.1619

3. beta-glucosidase, EC 3.2.1.21
   H2O + beta-Methylglucoside ⇌ D-glucose + methanol  (cytosol)
   Genes: g.25042.CDS.1619

4. beta-fructofuranosidase, EC 3.2.1.26
   H2O + Sucrose 6-phosphate → D-Fructose + D-Glucose 6-phosphate  (cytosol)
   Genes: g.25042.CDS.1859

5. 3 phospho D glyceroyl phosphate alpha D glucose 1 phosphate 6 phosphotransferase
   3-Phospho-D-glyceroyl phosphate + D-Glucose 1-phosphate ⇌ 3-Phospho-D-glycerate + Alpha-D-Glucose 1,6-bisphosphate  (cytosol)
   Genes: g.25042.CDS.790

6. maltose-6-phosphate hydrolase, EC 3.2.1.122
   H2O + Maltose 6-phosphate → D-Glucose 6-phosphate + D-glucose  (cytosol)
   Genes: g.25042.CDS.1828 or g.25042.CDS.1881

7. maltose O-acetyltransferase, EC 2.3.1.79
   Acetyl-CoA + Maltose ⇌ Acetyl-maltose + CoA  (cytosol)
   Genes: g.25042.CDS.1936

8. trehalose-6-phosphate hydrolase, EC 3.2.1.93
   H2O + alpha,alpha-Trehalose 6-phosphate → D-Glucose 6-phosphate + D-glucose  (cytosol)
   Genes: g.25042.CDS.1268